Organism: Methylophaga thiooxydans DMS010. Proteins placed by automatic annotation (unreviewed entries).

Sub-pathway: dimethylallyl diphosphate from (2E)-4-hydroxy-3-methylbutenyl diphosphate
Step 1 of 1: 4-hydroxy-3-methylbut-2-enyl diphosphate reductase (EC 1.17.7.4). Genes: ispH (MDMS009_2839, C0N970)
  isopentenyl diphosphate + 2 oxidized [2Fe-2S]-[ferredoxin] + H2O = (2E)-4-hydroxy-3-methylbut-2-enyl diphosphate + 2 reduced [2Fe-2S]-[ferredoxin] + 2 H(+) [RHEA:24488]
  dimethylallyl diphosphate + 2 oxidized [2Fe-2S]-[ferredoxin] + H2O = (2E)-4-hydroxy-3-methylbut-2-enyl diphosphate + 2 reduced [2Fe-2S]-[ferredoxin] + 2 H(+) [RHEA:24825]

Pathway: dimethylallyl diphosphate biosynthesis (isoprenoid biosynthesis) in Methylophaga thiooxydans DMS010.
